L-cysteine biosynthesis in Aspergillus niger CBS 513.88

Class: Amino-acid biosynthesis. Proteins placed by automatic annotation (unreviewed entries).

Sub-pathway: L-cysteine from L-homocysteine and L-serine
Step 1 of 2: cystathionine beta-synthase (EC 4.2.1.22). Genes: An05g00160 (A2QKG7)
  L-homocysteine + L-serine = L,L-cystathionine + H2O [RHEA:10112]
